Glycerophospholipid metabolism in Nitratireductor pacificus pht-3B

Class: Membrane lipid metabolism. Proteins placed by automatic annotation (unreviewed entries).

Member: glycerol-3-phosphate dehydrogenase [NAD(P)(+)] (EC 1.1.1.94); glycerol-3-phosphate dehydrogenase (NAD(+)) (EC 1.1.1.8). Genes: gpsA (NA2_10658, K2MDS2)
  sn-glycerol 3-phosphate + NAD(+) = dihydroxyacetone phosphate + NADH + H(+) [RHEA:11092]
  sn-glycerol 3-phosphate + NADP(+) = dihydroxyacetone phosphate + NADPH + H(+) [RHEA:11096]
